L-phenylalanine biosynthesis in Capsella rubella

Class: Amino-acid biosynthesis. Proteins placed by automatic annotation (unreviewed entries).

Sub-pathway: L-phenylalanine from L-arogenate
Step 1 of 1: arogenate dehydratase (EC 4.2.1.91). Genes: CARUB_v10025034mg (R0G066), CARUB_v10013950mg (R0G5X4), CARUB_v10003278mg (R0HC55), CARUB_v10008007mg (R0HN36), CARUB_v10012370mg (R0IA67)
  L-arogenate + H(+) = L-phenylalanine + CO2 + H2O [RHEA:12536]
